One subsystem of 2259134.3 (emmamglass/PATHGENN), a genome-scale metabolic model of Sutterella megalosphaeroides: 16 reactions and 17 genes.
The model file names no subsystems; reactions are grouped by the subsystem or pathway that their identifiers have in BiGG, VMH, KEGG or MetaCyc, so a group may be only a fragment of its pathway.
Identifiers like sutt:SUTMEG_07990 are KEGG genes, often of other species, which seem to stand in for this genome's matching genes.

reaction | equation | compartment | EC | gene rule | PMID
Serine Acetyltransferase | L-Serine + Acetyl-CoA <-> O-Acetyl-L-serine + CoA | cytosol | 2.3.1.30 | sutt:SUTMEG_07990 or evi:Echvi_2044 | -
Homoserine O-Succinyltransferase | Succinyl-CoA + L-Homoserine -> O-Succinyl-L-homoserine + CoA | cytosol | 2.3.1.46 | ssyi:EKG83_28255 | -
Acetyl-CoA:L-homoserine O-acetyltransferase | Acetyl-CoA + L-Homoserine -> O-Acetyl-L-homoserine + CoA | cytosol | 2.3.1.31 | ssyi:EKG83_28255 | -
L-Cysteine Hydrogen-Sulfide-Lyase (Deaminating; Pyruvate-Forming) | H2O + L-Cysteine -> NH3 + Pyruvate + H+ + H2S | cytosol | 4.1.99.1, 4.4.1.1, 4.4.1.28 | sutt:SUTMEG_08010 or mig:Metig_0767 | -
L-Cystine L-Cysteine-Lyase (Deaminating) | L-Cystine + H2O <-> Thiocysteine + NH3 + Pyruvate | cytosol | 4.4.1.1, 4.4.1.8 | sutt:SUTMEG_08010 | -
Beta-cystathionase | (2R)-2-azaniumyl-4-{[(2R)-2-azaniumyl-2-carboxylatoethyl]sulfanyl}butanoate + H2O -> Homocysteine + NH3 + Pyruvate | cytosol | 4.4.1.8 | sutt:SUTMEG_08010 | -
5-Methyltetrahydropteroyltriglutamate---Homocysteine S-Methyltransferase | 5-Methyltetrahydropteroyltri-L-glutamate + Homocysteine -> Tetrahydropteroyltri-L-glutamate + L-Methionine | cytosol | 2.1.1.14 | sutt:SUTMEG_09440 | -
Methionine Adenosyltransferase | H2O + ATP + L-Methionine -> Phosphate + PPi + S-Adenosyl-L-methionine + H+ | cytosol | 2.5.1.6 | sutt:SUTMEG_01290 | -
DNA (cytosine-5-)-methyltransferase | DNA cytosine + S-Adenosyl-L-methionine <-> DNA 5-methylcytosine + S-Adenosyl-homocysteine + H+ | cytosol | 2.1.1.37 | dsw:QR90_05065 or azi:AzCIB_0130 | -
ADENOSYLHOMOCYSTEINASE-RXN | H2O + S-Adenosyl-homocysteine <-> Homocysteine + Adenosine | cytosol | 3.3.1.1 | sutt:SUTMEG_01310 | -
5-Methyltetrahydrofolate:L-homocysteine S-methyltransferase | 5-Methyltetrahydrofolate + Homocysteine <-> L-Methionine + Tetrahydrofolate | cytosol | 2.1.1.13 | daa:AKL17_2636 | -
2-keto-4-methylthiobutyrate transamination | 4-methylthio 2-oxobutyrate + L-Glutamate <-> 2-Oxoglutarate + L-Methionine | cytosol | 2.6.1.5, 2.6.1.57 | sutt:SUTMEG_13210 | -
(R)-2-hydroxyacid:NAD+ oxidoreductase | (2R)-3-Sulfolactate + NAD <-> 3-Sulfopyruvate + NADH + H+ | cytosol | 1.1.1.272, 1.1.1.337 | sutt:SUTMEG_18370 or sutt:SUTMEG_16530 | -
3-Mercaptolactate:NAD+ oxidoreductase | 3-Mercaptolactate + NAD <-> Mercaptopyruvate + NADH + H+ | cytosol | 1.1.1.27 | bpar:BN117_4125 | -
L-Serine hydro-lyase (deaminating) | L-Serine <-> Dehydroalanine + H2O | cytosol | 4.3.1.17 | sutt:SUTMEG_04900 | -
5-Methylthio-5-deoxy-D-ribose-1-phosphate ketol-isomerase | methylthioribose-1-phosphate <-> methylthioribulose-1-phosphate | cytosol | 5.3.1.23 | sutt:SUTMEG_00800 | -

Genes: sutt:SUTMEG_07990, evi:Echvi_2044, dsw:QR90_05065, azi:AzCIB_0130, ssyi:EKG83_28255, sutt:SUTMEG_08010, mig:Metig_0767, sutt:SUTMEG_09440, sutt:SUTMEG_18370, sutt:SUTMEG_16530, bpar:BN117_4125, sutt:SUTMEG_01310, sutt:SUTMEG_01290, sutt:SUTMEG_04900, daa:AKL17_2636, sutt:SUTMEG_13210, sutt:SUTMEG_00800

Subsystem: Cysteine and methionine metabolism